# One carbon pool by folate - Clostridium taeniosporum
KEGG pathway ctae00670
Organism: Clostridium taeniosporum (Prokaryotes > Bacteria > Clostridia > Clostridium)
Projected from a reference pathway through KEGG orthologs, so not all of it need apply to this organism.
Class: Metabolism > Metabolism of cofactors and vitamins

C1-unit interconversion, prokaryotes (module M00140, complete in this genome)
Step 1: Tetrahydrofolate <=> 5,10-Methylenetetrahydrofolate. 5,10-Methylenetetrahydrofolate + Glycine + H2O <=> Tetrahydrofolate + L-Serine (R00945, EC 2.1.2.1). Catalysed by glycine hydroxymethyltransferase: BGI42_05020.
Step 2: 5,10-Methylenetetrahydrofolate <=> 5,10-Methenyltetrahydrofolate. 5,10-Methylenetetrahydrofolate + NADP+ <=> 5,10-Methenyltetrahydrofolate + NADPH (R01220, EC 1.5.1.5). Catalysed by methylenetetrahydrofolate dehydrogenase (NADP+) / methenyltetrahydrofolate cyclohydrolase: BGI42_09295.
Step 3: 5,10-Methenyltetrahydrofolate <=> 10-Formyltetrahydrofolate. 5,10-Methenyltetrahydrofolate + H2O <=> 10-Formyltetrahydrofolate + H+ (R01655, EC 3.5.4.9). Catalysed by methylenetetrahydrofolate dehydrogenase (NADP+) / methenyltetrahydrofolate cyclohydrolase: BGI42_09295; methenyltetrahydrofolate cyclohydrolase: BGI42_09540.
Step 4: 10-Formyltetrahydrofolate <=> Tetrahydrofolate. Tetrahydrofolate + Formate + ATP <=> ADP + Orthophosphate + 10-Formyltetrahydrofolate (R00943, EC 6.3.4.3). Catalysed by formate--tetrahydrofolate ligase: BGI42_00760.

Further reactions
* 5-Methyltetrahydrofolate <=> Tetrahydrofolate. 5-Methyltetrahydrofolate + L-Homocysteine <=> Tetrahydrofolate + L-Methionine (R00946, EC 2.1.1.13). Catalysed by 5-methyltetrahydrofolate--homocysteine methyltransferase: BGI42_10845.
* 5,10-Methylenetetrahydrofolate <=> Dihydrofolate. dUMP + 5,10-Methylenetetrahydrofolate <=> Dihydrofolate + dTMP (R02101, EC 2.1.1.45). Catalysed by thymidylate synthase: BGI42_14035.
* Dihydrofolate <=> Tetrahydrofolate. Tetrahydrofolate + NAD+ <=> Dihydrofolate + NADH + H+ (R00936, EC 1.5.1.3). Catalysed by dihydrofolate reductase: BGI42_14040.
* Dihydrofolate <=> Tetrahydrofolate. Tetrahydrofolate + NADP+ <=> Dihydrofolate + NADPH + H+ (R00939, EC 1.5.1.3). Catalysed by dihydrofolate reductase: BGI42_14040.
* 5,10-Methylenetetrahydrofolate => 5-Methyltetrahydrofolate. 5-Methyltetrahydrofolate + NAD+ <=> 5,10-Methylenetetrahydrofolate + NADH + H+ (R07168, EC 1.5.1.54). Catalysed by methylenetetrahydrofolate reductase (NADH): metF (BGI42_10860).
* Folinic acid => 5,10-Methenyltetrahydrofolate. ATP + Folinic acid + H+ <=> ADP + Orthophosphate + 5,10-Methenyltetrahydrofolate (R02301, EC 6.3.3.2). Catalysed by 5-formyltetrahydrofolate cyclo-ligase: BGI42_01550.
* 5,10-Methenyltetrahydrofolate => Tetrahydrofolate. 5'-Phosphoribosylglycinamide + 5,10-Methenyltetrahydrofolate + H2O <=> 5'-Phosphoribosyl-N-formylglycinamide + Tetrahydrofolate (R04326, EC 2.1.2.2). Catalysed by phosphoribosylglycinamide formyltransferase 1: BGI42_05120.
* 10-Formyltetrahydrofolate => Tetrahydrofolate. L-Methionyl-tRNA + 10-Formyltetrahydrofolate <=> Tetrahydrofolate + N-Formylmethionyl-tRNA (R03940, EC 2.1.2.9). Catalysed by methionyl-tRNA formyltransferase: BGI42_05560, BGI42_03940.
* 10-Formyltetrahydrofolate <=> Tetrahydrofolate. 10-Formyltetrahydrofolate + 5'-Phosphoribosylglycinamide <=> Tetrahydrofolate + 5'-Phosphoribosyl-N-formylglycinamide (R04325, EC 2.1.2.2). Catalysed by phosphoribosylglycinamide formyltransferase 1: BGI42_05120.
* 10-Formyltetrahydrofolate <=> Tetrahydrofolate. 10-Formyltetrahydrofolate + 1-(5'-Phosphoribosyl)-5-amino-4-imidazolecarboxamide <=> Tetrahydrofolate + 1-(5'-Phosphoribosyl)-5-formamido-4-imidazolecarboxamide (R04560, EC 2.1.2.3). Catalysed by phosphoribosylaminoimidazolecarboxamide formyltransferase / IMP cyclohydrolase: BGI42_05125.
* Folate => Tetrahydrofolate. Tetrahydrofolate + 2 NAD+ <=> Folate + 2 NADH + 2 H+ (R00937, EC 1.5.1.3). Catalysed by dihydrofolate reductase: BGI42_14040.
* Folate => Tetrahydrofolate. Tetrahydrofolate + 2 NADP+ <=> Folate + 2 NADPH + 2 H+ (R00940, EC 1.5.1.3). Catalysed by dihydrofolate reductase: BGI42_14040.
* Folate <=> Dihydrofolate. Dihydrofolate + NAD+ <=> Folate + NADH + H+ (R02235, EC 1.5.1.3). Catalysed by dihydrofolate reductase: BGI42_14040.
* Folate <=> Dihydrofolate. Dihydrofolate + NADP+ <=> Folate + NADPH + H+ (R02236, EC 1.5.1.3). Catalysed by dihydrofolate reductase: BGI42_14040.

Modules complete in this genome
* C1-unit interconversion, prokaryotes (M00140)
